Organism: Microbulbifer thermotolerans. Proteins placed by automatic annotation (unreviewed entries).

Sub-pathway: phosphatidylglycerol from CDP-diacylglycerol
Step 2 of 2: phosphatidylglycerophosphatase (EC 3.1.3.27). Genes: A3224_12610 (A0A143HNL8)
  a 1,2-diacyl-sn-glycero-3-phospho-(1'-sn-glycero-3'-phosphate) + H2O = a 1,2-diacyl-sn-glycero-3-phospho-(1'-sn-glycerol) + phosphate [RHEA:33751]

Pathway: phosphatidylglycerol biosynthesis (phospholipid metabolism) in Microbulbifer thermotolerans.
